Organism: Spirodela polyrhiza
Source: MapMan bin assignment (PLAZA 5.0)

Glutamyl-tRNA synthetase (1):
Spipo10G0019500

Glutamyl-tRNA reductase (2):
Spipo2G0126400, Spipo0G0023900

Glutamyl-tRNA reductase regulation (2):
Spipo0G0031700, Spipo5G0008700

Glutamate-1-semialdehyde-2,1-aminomutase (2):
Spipo13G0023500, Spipo4G0058400

MapMan bin: Coenzyme metabolism > tetrapyrrol biosynthesis > 5-aminolevulinic acid formation
Identifier: 7.12.1
Parent bin: Coenzyme metabolism > tetrapyrrol biosynthesis
Child terms with annotated genes: Coenzyme metabolism > tetrapyrrol biosynthesis > 5-aminolevulinic acid formation > glutamyl-tRNA synthetase (GluRS) (1); Coenzyme metabolism > tetrapyrrol biosynthesis > 5-aminolevulinic acid formation > glutamyl-tRNA reductase (2); Coenzyme metabolism > tetrapyrrol biosynthesis > 5-aminolevulinic acid formation > glutamyl-tRNA reductase regulation (2); Coenzyme metabolism > tetrapyrrol biosynthesis > 5-aminolevulinic acid formation > glutamate-1-semialdehyde-2,1-aminomutase (2)
